A KEGG organism pathway
Organism: Desulforapulum autotrophicum (Prokaryotes > Bacteria > Thermodesulfobacteriota > Desulforapulum)
Genes are placed on KEGG's reference pathway by orthology. The organism may not use every step.

[Genes]
- secY (HRM2_36060): SecY [K03076]
- secE (HRM2_36380): SecE [K03073]
- secG (HRM2_27940): SecG [K03075]
- secD (HRM2_27230): SecD [K03072]
- secF (HRM2_27240): SecF [K03074]
- HRM2_27220: putative preprotein translocase, subunit YajC [K03210]
- oxaA (HRM2_06670): OxaA [K03217]
- secA (HRM2_26650): SecA [K03070; EC 7.4.2.8]
- ffh (HRM2_31020): Ffh [K03106; EC 3.6.5.4]
- srp (HRM2_28030): Srp [K03110]
- arsA (HRM2_21760): ArsA [K01551; EC 7.3.2.7, 7.3.-.-]
- tatA (HRM2_06850): TatA [K03116]
- tatC (HRM2_42350): TatC [K03118]
- lepB (HRM2_27790): LepB [K03100; EC 3.4.21.89]
- lspA (HRM2_24900): LspA [K03101; EC 3.4.23.36]
- HRM2_25510: putative signal sequence peptidase [K13280; EC 3.4.21.89]

The pathway described above: Protein export - Desulforapulum autotrophicum
KEGG pathway dat03060
Class: Genetic Information Processing > Folding, sorting and degradation

The protein export is the active transport of proteins from the cytoplasm to the exterior of the cell, or to the periplasmic compartment in Gram-negative bacteria. The sec dependent pathway is the general protein export system that transports newly synthesized proteins into or across the cell membrane. The translocation channel is formed from a conserved trimeric membrane protein complex, called the Sec61/SecY complex. The twin-arginine translocation (Tat) pathway is another protein transport system that transports folded proteins in bacteria, archaea, and chloroplasts. Many Tat systems comprise three functionally different membrane proteins, TatA, TatB, and TatC, but TatA and TatE seem to have overlapping functions, with TatA having by far the more important role.
